AGORA2 Clostridium acetobutylicum ATCC 824: Tyrosine metabolism
Organism: Clostridium acetobutylicum ATCC 824
9 reactions and 12 genes.

reaction | equation | compartment | EC | gene rule | PMID
34DHOXPEGOX: 3, 4-Dihydroxyphenylethyleneglycol:NAD+ Oxidoreductase | 3,4-Dihydroxymandelaldehyde + proton + Nicotinamide adenine dinucleotide - reduced <-> 3,4-Dihydroxyphenylethyleneglycol + Nicotinamide adenine dinucleotide | cytosol | 1.1.1.1 | g.602.peg.985 or g.602.peg.3881 or g.602.peg.2637 | -
5C2O3EDDC: 5 carboxy 2 oxohept 3 enedioate decarboxylation | 5-Carboxy-2-oxohept-3-enedioate + proton -> 2-Hydroxyhepta-2-4-dienedioate + Carbon dioxide | cytosol | 4.1.1.68 | g.602.peg.3422 | -
L_AROND: Arogenate dehydrogenase (NAD+) | L-Arogenate + Nicotinamide adenine dinucleotide <-> Carbon dioxide + Nicotinamide adenine dinucleotide - reduced + L-tyrosine | cytosol | 1.3.1.43 | 272562.8.1102_24.peg | -
2IMZS: 2-iminoacetate synthase | S-Adenosyl-L-methionine + Nicotinamide adenine dinucleotide phosphate - reduced + L-tyrosine <-> 5-Deoxyadenosine + proton + Iminoglycine + L-methionine + Nicotinamide adenine dinucleotide phosphate + p-Cresol | cytosol | - | 272562.8.1560.peg or 272562.8.3105.peg | -
TYRL: L tyrosine phenol lyase deaminating pyruvate forming | Water + L-tyrosine -> Ammonium + Phenol + Pyruvate | cytosol | 4.1.99.19 | - | -
TYRTA: Tyrosine Transaminase | 2-Oxoglutarate + L-tyrosine <-> 3-(4-hydroxyphenyl)pyruvate + L-glutamate | cytosol | 2.6.1.1, 2.6.1.5, 2.6.1.57, 2.6.1.9 | 272562.8.2025_21.peg or 272562.8.3017_21_16.peg or 272562.8.3017_21_16.peg or 272562.8.3214_20.peg | -
PPND: prephenate dehydrogenase | Nicotinamide adenine dinucleotide + Prephenate -> 3-(4-hydroxyphenyl)pyruvate + Carbon dioxide + Nicotinamide adenine dinucleotide - reduced | cytosol | 1.3.1.12 | 272562.8.1102_24.peg | -
PPND2: PrephenateNADP+ oxidoreductase(decarboxylating) | Nicotinamide adenine dinucleotide phosphate + Prephenate -> 3-(4-hydroxyphenyl)pyruvate + Carbon dioxide + Nicotinamide adenine dinucleotide phosphate - reduced | cytosol | 1.3.1.13 | g.602.peg.648 | -
RE2124C: Catechol O-Methyltransferase | S-Adenosyl-L-methionine + Tyramine -> N-methyltyraminium + S-Adenosyl-L-homocysteine + proton | cytosol | 2.1.1.6 | g.602.peg.3272 | -